Organism: Candidatus Promineifilum breve Cfx-K, genome GCF_900066015.1 (Chloroflexota); 6 of 20 orthologous groups of one pathway present.

- PurB, Adenylosuccinate lyase (COG0015; EC 4.3.2.2): CFX0092_RS03755 (WP_095042244.1, 465 aa)
- PurH, Phosphoribosylaminoimidazolecarboxamide formyltransferase (AICAR transformylase) (COG0138; EC 2.1.2.3): CFX0092_RS20005 (WP_095045430.1, 551 aa)
- PurA, Adenylosuccinate synthase (COG0104; EC 6.3.4.4): CFX0092_RS12950 (WP_095043941.1, 429 aa)
- GuaB, IMP dehydrogenase/GMP reductase (COG0516; EC 1.1.1.205): CFX0092_RS03740 (WP_095042241.1, 500 aa)
- GuaA1, GMP synthase, glutamine amidotransferase domain (COG0518; EC 6.3.5.2): CFX0092_RS18145 (WP_095045079.1, 517 aa)
- GuaA2, GMP synthase, PP-ATPase domain/subunit (COG0519; EC 6.3.5.2): CFX0092_RS18145 (WP_095045079.1, 517 aa)
Not found in this genome: PurF (COG0034), PurD (COG0151), PurN (COG0299), PurT (COG0027), PurU (COG0788), PurL1 (COG0046), PurL2 (COG0047), PurS (COG1828), PurM (COG0150), PurK (COG0026), PurE (COG0041), PurC (COG0152), PurP (COG1759), PurO (COG3363)

Pathway or system: Purine biosynthesis.
